Organism: Rhodopirellula baltica SH 1. Proteins placed by automatic annotation (unreviewed entries).

Sub-pathway: NAD(+) from deamido-NAD(+) (L-Gln route)
Step 1 of 1: NAD(+) synthase (glutamine-hydrolyzing) (EC 6.3.5.1). Genes: nadE (RB5671, Q7URG9)
  deamido-NAD(+) + L-glutamine + ATP + H2O = L-glutamate + AMP + diphosphate + NAD(+) + H(+) [RHEA:24384]

Sub-pathway: iminoaspartate from L-aspartate (oxidase route)
Step 1 of 1: L-aspartate oxidase (EC 1.4.3.16). Genes: nadB (RB3824, Q7UTK8)
  L-aspartate + O2 = iminosuccinate + H2O2 [RHEA:25876]

Not placed at a step:
Other members. Genes: nadC (RB6623, Q7UPZ5)

Pathway: NAD(+) biosynthesis (cofactor biosynthesis) in Rhodopirellula baltica SH 1.
